Fatty acids biosynthesis in Aristaeella lactis WTE2008

Genome GCF_018118585.1 (Clostridia); 8 of 15 orthologous groups present.

- AccA, Acetyl-CoA carboxylase alpha subunit (COG0825; EC 6.4.1.2): JYE50_RS05765 (WP_084094921.1, 265 aa)
- AccB, Biotin carboxyl carrier protein (COG0511): JYE50_RS05785 (WP_084094925.1, 140 aa)
- AccD, Acetyl-CoA carboxylase beta subunit (COG0777; EC 6.4.1.2): JYE50_RS05770 (WP_084094922.1, 283 aa)
- FabD, Malonyl CoA-acyl carrier protein transacylase (COG0331; EC 2.3.1.39): JYE50_RS05800 (WP_084094928.1, 299 aa)
- FabG, 3-oxoacyl-[acyl-carrier-protein] reductase (COG1028; EC 1.1.1.100): JYE50_RS00090 (WP_084095860.1, 238 aa), JYE50_RS05795 (WP_084094927.1, 242 aa), JYE50_RS10195 (WP_084095430.1, 240 aa), JYE50_RS14705 (WP_084095734.1, 236 aa), JYE50_RS15115 (WP_283399201.1, 265 aa)
- FabA, 3-hydroxymyristoyl/3-hydroxydecanoyl-[acyl carrier protein] dehydratase (COG0764; EC 4.2.1.59): JYE50_RS05780 (WP_084094924.1, 138 aa)
- FabB, 3-oxoacyl-[acyl-carrier-protein] synthase (COG0304; EC 2.3.1.41): JYE50_RS05790 (WP_084094926.1, 412 aa)
- AcpP, Acyl carrier protein (COG0236): JYE50_RS05360 (WP_084094842.1, 84 aa), JYE50_RS05810 (WP_084094930.1, 73 aa), JYE50_RS12415 (WP_084096331.1, 76 aa), JYE50_RS15275 (WP_084095838.1, 1098 aa)
Not found in this genome: AccC (COG0439), FabH (COG0332), FabI (COG0623), PaaJ (COG0183), FadB (COG1250), CaiD (COG1024), CaiA (COG1960)
